Organism: Physcomitrium patens
Source: MapMan bin assignment (MapMan store resource 542)

Genes assigned to this bin (2):
- pp3c10_12710v3.1
- pp3c26_4960v3.1

MapMan bin: Cell division > cell cycle organisation > sister chromatid separation > cohesin loading > SCC2-SCC4 adherin complex > adherin (SCC4)
Identifier: 13.2.5.2.1.2
Parent bin: Cell division > cell cycle organisation > sister chromatid separation > cohesin loading > SCC2-SCC4 adherin complex
